A KEGG organism pathway
Organism: Ereboglobus luteus (Prokaryotes > Bacteria > Verrucomicrobiota > Ereboglobus)
Projected from a reference pathway through KEGG orthologs, so not all of it need apply to this organism.

Reaction sequence 1
(1) L-Glutamate => L-Glutamyl-tRNA(Glu). tRNA(Glu) + L-Glutamate + ATP <=> L-Glutamyl-tRNA(Glu) + Diphosphate + AMP (R05578, EC 6.1.1.17). Catalysed by glutamyl-tRNA synthetase: CKA38_04120, CKA38_07230.
(2) L-Glutamyl-tRNA(Glu) => (S)-4-Amino-5-oxopentanoate. L-Glutamyl-tRNA(Glu) + NADPH + H+ <=> (S)-4-Amino-5-oxopentanoate + tRNA(Glu) + NADP+ (R04109, EC 1.2.1.70). Catalysed by glutamyl-tRNA reductase: CKA38_00985.
(3) (S)-4-Amino-5-oxopentanoate => 5-Aminolevulinate. 5-Aminolevulinate <=> (S)-4-Amino-5-oxopentanoate (R02272, EC 5.4.3.8). Catalysed by glutamate-1-semialdehyde 2,1-aminomutase: hemL (CKA38_08630).
(4) 5-Aminolevulinate => Porphobilinogen. 2 5-Aminolevulinate <=> Porphobilinogen + 2 H2O (R00036, EC 4.2.1.24). Catalysed by porphobilinogen synthase: CKA38_11730.
(5) Porphobilinogen => Hydroxymethylbilane. 4 Porphobilinogen + H2O <=> Hydroxymethylbilane + 4 Ammonia (R00084, EC 2.5.1.61). Catalysed by hydroxymethylbilane synthase: CKA38_10300.
(6) Hydroxymethylbilane => Uroporphyrinogen III. Hydroxymethylbilane <=> Uroporphyrinogen III + H2O (R03165, EC 4.2.1.75). Catalysed by uroporphyrinogen III methyltransferase / synthase: CKA38_09255.
(7) Uroporphyrinogen III => Coproporphyrinogen III. Uroporphyrinogen III <=> Coproporphyrinogen III + 4 CO2 (R03197, EC 4.1.1.37). Catalysed by uroporphyrinogen decarboxylase: CKA38_04595, CKA38_06580.
(8) Coproporphyrinogen III => Protoporphyrinogen IX. Coproporphyrinogen III + 2 S-Adenosyl-L-methionine <=> Protoporphyrinogen IX + 2 CO2 + 2 L-Methionine + 2 5'-Deoxyadenosine (R06895, EC 1.3.98.3). Catalysed by oxygen-independent coproporphyrinogen III oxidase: hemN (CKA38_14755).
(9) Protoporphyrinogen IX => Protoporphyrin. Protoporphyrinogen IX + 3 Oxygen <=> Protoporphyrin + 3 Hydrogen peroxide (R03222, EC 1.3.3.4). Catalysed by protoporphyrinogen/coproporphyrinogen III oxidase: hemG (CKA38_01455).
(10) Protoporphyrin => Heme. Protoporphyrin + Fe2+ <=> Heme + 2 H+ (R00310, EC 4.98.1.1). Catalysed by protoporphyrin/coproporphyrin ferrochelatase: CKA38_09395.

Reaction sequence 2 (genes listed for only part of it)
(1) L-Glutamyl-tRNA(Glu) => (S)-4-Amino-5-oxopentanoate. Reaction R04109 (CKA38_00985), as in step 2 of reaction sequence 1.
(2) (S)-4-Amino-5-oxopentanoate => 5-Aminolevulinate. Reaction R02272 (hemL), as in step 3 of reaction sequence 1.
(3) 5-Aminolevulinate => Porphobilinogen. Reaction R00036 (CKA38_11730), as in step 4 of reaction sequence 1.
(4) Porphobilinogen => Hydroxymethylbilane. Reaction R00084 (CKA38_10300), as in step 5 of reaction sequence 1.
(5) Hydroxymethylbilane => Uroporphyrinogen III. Reaction R03165 (CKA38_09255), as in step 6 of reaction sequence 1.
(6) Uroporphyrinogen III => Coproporphyrinogen III. Reaction R03197 (CKA38_04595, CKA38_06580), as in step 7 of reaction sequence 1.
(7) Coproporphyrinogen III => Coproporphyrin III. Coproporphyrinogen III + 3 Oxygen <=> Coproporphyrin III + 3 Hydrogen peroxide (R04178, EC 1.3.3.15). Catalysed by protoporphyrinogen/coproporphyrinogen III oxidase: hemG.
(8) Coproporphyrin III => Fe-coproporphyrin III. Fe-coproporphyrin III + 2 H+ <=> Coproporphyrin III + Fe2+ (R11329, EC 4.99.1.9). Catalysed by protoporphyrin/coproporphyrin ferrochelatase: CKA38_09395.
(9) Fe-coproporphyrin III => Heme. Reaction R11522. No gene is listed for this step.

Further reactions
Uroporphyrinogen III => Precorrin 2. 2 S-Adenosyl-L-methionine + Uroporphyrinogen III <=> 2 S-Adenosyl-L-homocysteine + Precorrin 2 (R03194, EC 2.1.1.107). Catalysed by uroporphyrinogen III methyltransferase / synthase: CKA38_09255.
Cob(II)yrinate a,c diamide => Adenosyl cobyrinate a,c diamide. 2 ATP + 2 Cob(II)yrinate a,c diamide + [Reduced NADPH---hemoprotein reductase] <=> 2 Triphosphate + 2 Adenosyl cobyrinate a,c diamide + [Oxidized NADPH---hemoprotein reductase] (R12184, EC 2.5.1.17). Catalysed by cob(I)alamin adenosyltransferase: cobO (CKA38_08100).
Dimethylbenzimidazole => N1-(5-Phospho-alpha-D-ribosyl)-5,6-dimethylbenzimidazole. Nicotinate D-ribonucleotide + Dimethylbenzimidazole <=> Nicotinate + N1-(5-Phospho-alpha-D-ribosyl)-5,6-dimethylbenzimidazole + H+ (R04148, EC 2.4.2.21). Catalysed by nicotinate-nucleotide--dimethylbenzimidazole phosphoribosyltransferase: cobT (CKA38_08105).
N1-(5-Phospho-alpha-D-ribosyl)-5,6-dimethylbenzimidazole => alpha-Ribazole. N1-(5-Phospho-alpha-D-ribosyl)-5,6-dimethylbenzimidazole + H2O <=> alpha-Ribazole + Orthophosphate (R04594, EC 3.1.3.73). Catalysed by alpha-ribazole phosphatase: CKA38_08125.
Adenosine-GDP-cobinamide + alpha-Ribazole => Cobamide coenzyme. Cobamide coenzyme + GMP <=> Adenosine-GDP-cobinamide + alpha-Ribazole (R05223, EC 2.7.8.26). Catalysed by adenosylcobinamide-GDP ribazoletransferase: CKA38_08115.
Cob(I)yrinate a,c diamide => Adenosyl cobyrinate a,c diamide. Cob(I)yrinate a,c diamide + ATP <=> Adenosyl cobyrinate a,c diamide + Triphosphate (R05220, EC 2.5.1.17). Catalysed by cob(I)alamin adenosyltransferase: cobO.
Uroporphyrinogen I => Coproporphyrinogen I. Uroporphyrinogen I <=> Coproporphyrinogen I + 4 CO2 (R04972, EC 4.1.1.37). Catalysed by uroporphyrinogen decarboxylase: CKA38_04595, CKA38_06580.
Bilirubin beta-diglucuronide => D-Urobilinogen. Bilirubin beta-diglucuronide + 2 H2O + 3 Reduced acceptor <=> D-Urobilinogen + 2 D-Glucuronate + 3 Acceptor (R04979, EC 3.2.1.31). Catalysed by beta-glucuronidase: CKA38_09590.
Cob(I)alamin => Cobamide coenzyme. ATP + Cob(I)alamin <=> Triphosphate + Cobamide coenzyme (R01492, EC 2.5.1.17). Catalysed by cob(I)alamin adenosyltransferase: cobO.
Cobinamide => Adenosyl cobinamide. ATP + Cobinamide <=> Triphosphate + Adenosyl cobinamide (R07268, EC 2.5.1.17). Catalysed by cob(I)alamin adenosyltransferase: cobO.

This pathway is Porphyrin metabolism - Ereboglobus luteus.
KEGG pathway elut00860
Class: Metabolism > Metabolism of cofactors and vitamins

Modules complete in this genome
Heme biosynthesis, plants and bacteria, glutamate => heme (M00121)
